Hepatocellular carcinoma - Antechinus flavipes (yellow-footed antechinus)
KEGG pathway afz05225
Organism: Antechinus flavipes (yellow-footed antechinus) (Eukaryotes > Animals > Mammals > other Metatheria)
Derived from the reference map by orthology, which does not show that the pathway is active here.
Class: Human Diseases > Cancer: specific types

Hepatocellular carcinoma (HCC) is a major type of primary liver cancer and one of the rare human neoplasms etiologically linked to viral factors. It has been shown that, after HBV/HCV infection and alcohol or aflatoxin B1 exposure, genetic and epigenetic changes occur. The recurrent mutated genes were found to be highly enriched in multiple key driver signaling processes, including telomere maintenance, TP53, cell cycle regulation, the Wnt/beta-catenin pathway (CTNNB1 and AXIN1), the phosphatidylinositol-3 kinase (PI3K)/AKT/mammalian target of rapamycin (mTOR) pathway. Recent studies using whole-exome sequencing have revealed recurrent mutations in new driver genes involved in the chromatin remodelling (ARID1A and ARID2) and the oxidative stress (NFE2L2) pathways.

Interactions and regulation (reference wiring, genes placed by orthology)
Key: -> activation, -| inhibition, => induced expression, =| repressed expression, --- binding, -+- dissociation, ..> indirect effect, -/- lost interaction, ... state change.
EGFR -> SHC1 group (SHC1, SHC2, SHC3, SHC4); PIK3CA group (PIK3CA, PIK3CB, PIK3CD, PIK3R2, PIK3R1, PIK3R3)
EGFR -> PLCG1/PLCG2 (indirect effect)
SHC1 group -> GRB2
GRB2 -> SOS1/SOS2
SOS1/SOS2 -> HRAS group (HRAS, KRAS, NRAS, 127537819 [KRAS], 127537860 [KRAS], 127538037 [KRAS], 127538119 [KRAS], 127538128 [KRAS], 127538787 [KRAS], 127538953 [KRAS], 127539191 [KRAS], 127539349 [KRAS], 127539435 [KRAS], 127539441 [KRAS], 127541495 [KRAS], 127564364 [KRAS], 127564665 [KRAS], 127564858 [KRAS], 127564890 [KRAS], 127564892 [KRAS], 127538788 [NRAS], 127538790 [NRAS], 127538791 [NRAS], 127538792 [NRAS], 127538794 [NRAS], 127541494 [NRAS])
HRAS group -> ARAF/BRAF/RAF1
ARAF/BRAF/RAF1 -> MAP2K1/MAP2K2 (phosphorylation)
MAP2K1/MAP2K2 -> MAPK1/MAPK3 (phosphorylation)
PLCG1/PLCG2 -> D-myo-Inositol 1,4,5-trisphosphate; Diacylglycerol
Diacylglycerol -> PRKCA/PRKCB/PRKCG
PRKCA/PRKCB/PRKCG -> ELK1
PIK3CA group -> Phosphatidylinositol-3,4,5-trisphosphate
Phosphatidylinositol-3,4,5-trisphosphate -> AKT1/AKT2/AKT3
AKT1/AKT2/AKT3 -> MTOR (indirect effect)
AKT1/AKT2/AKT3 -| BAD
BAD -| BCL2L1
MTOR -> RPS6KB2/RPS6KB1
Calcium cation -> PRKCA/PRKCB/PRKCG
RB1 -/- E2F1/E2F2/E2F3
IGF2 -> IGF1R
IGF1R -> SHC1 group; PIK3CA group
TERT -> DNA
PTEN -/- Phosphatidylinositol-3,4,5-trisphosphate
TP53 -/- CDKN1A; GADD45B/GADD45G/GADD45A; BAX; BAK1; DDB2; POLK
the complex of CDK4/CDK6 + CCND1 phosphorylates RB1
RB1 -+- E2F1/E2F2/E2F3
TGFB1/TGFB2/TGFB3 -> the complex of TGFBR1 + TGFBR2
the complex of TGFBR1 + TGFBR2 -/- SMAD2/SMAD3
SMAD2/SMAD3 --- SMAD4
WNT1 group (WNT1, WNT3, WNT4, WNT6, WNT9B, WNT10A, WNT11, WNT16) -> the complex of LRP5/LRP6 + FZD7 group (FZD7, FZD1, FZD2, FZD3, FZD4, FZD6, FZD10, FZD9)
FZD7 group -> DVL2
DVL2 -| GSK3B
Superoxide -| KEAP1
KEAP1 -| NFE2L2
Acrolein -| KEAP1
Hydroperoxyl radical -| KEAP1
4-Hydroxynonenal -| KEAP1
the complex of AXIN1/AXIN2 + APC2/APC + GSK3B -| the complex of CSNK1A1 group (CSNK1A1, 127539888 [CSNK1A], 127542567 [CSNK1A], 127542593 [CSNK1A], 127542886 [CSNK1A], 127543249 [CSNK1A], 127557805 [CSNK1A]) + CTNNB1 (phosphorylation)
Hydrogen peroxide -| KEAP1
Nitric oxide -| KEAP1
CTNNB1 -> TCF7 group (TCF7, TCF7L1, TCF7L2, LEF1)
TCF7 group => MYC; CCND1
Hydroxyl radical -| KEAP1
NFE2L2 => HMOX1; NQO1; MGST1 group (MGST1, GSTT2B, MGST2, MGST3, 127543324 [GST], 127551551 [GST], 127551555 [GST], 127559374 [GST], 127559375 [GST], 127559376 [GST], 127561852 [GST], 127561853 [GST], 127561854 [GST], 127561855 [GST], 127539723 [GSTP], 127539724 [GSTP], 127539725 [GSTP])
MET -> GRB2; GAB1
GAB1 -> PIK3CA group
AKT1/AKT2/AKT3 -| BAD (phosphorylation)
the complex of ARID1A/ARID1B + ACTG1 group (ACTG1, ACTB, 127540814 [ACTB_G1], 127542395 [ACTB_G1], 127547611 [ACTB_G1], 127551984 [ACTB_G1]) + PHF10 + ACTL6A/ACTL6B + SMARCD1/SMARCD3 + SMARCE1 --- the complex of SMARCB1 + SMARCC2 + SMARCA2
the complex of SMARCB1 + SMARCC2 + SMARCA2 --- the complex of ARID2 + PBRM1 + SMARCE1 + BRD7 + ACTG1 group + ACTL6A/ACTL6B + SMARCD1/SMARCD3 + PHF10

Genes
WNT3 (127560380): wingless-type MMTV integration site family, member 3 [K00312]
NQO1 (127547733): NAD(P)H dehydrogenase (quinone) [K00355; EC 1.6.5.2]
WNT4 (127555742): wingless-type MMTV integration site family, member 4 [K00408]
WNT6 (127553094): wingless-type MMTV integration site family, member 6 [K00445]
HMOX1 (127538092): heme oxygenase 1 [K00510; EC 1.14.14.18]
MGST1 (127538443): microsomal glutathione S-transferase 1 [K00799; EC 2.5.1.18]
GSTT2B (127539983): glutathione S-transferase theta-2B [K00799; EC 2.5.1.18]
MGST2 (127540523): microsomal glutathione S-transferase 2 [K00799; EC 2.5.1.18]
127543324: glutathione S-transferase theta-2-like [K00799; EC 2.5.1.18]
127551551: glutathione S-transferase omega-1-like [K00799; EC 2.5.1.18]
127551555: glutathione S-transferase omega-1-like [K00799; EC 2.5.1.18]
127559374: glutathione S-transferase Mu 3-like [K00799; EC 2.5.1.18]
127559375: glutathione S-transferase Mu 4-like [K00799; EC 2.5.1.18]
127559376: glutathione S-transferase Mu 4-like isoform X1 [K00799; EC 2.5.1.18]
127561852: glutathione S-transferase-like [K00799; EC 2.5.1.18]
127561853: glutathione S-transferase-like [K00799; EC 2.5.1.18]
127561854: glutathione S-transferase A4-like isoform X1 [K00799; EC 2.5.1.18]
127561855: glutathione S-transferase [K00799; EC 2.5.1.18]
MGST3 (127562969): microsomal glutathione S-transferase 3 [K00799; EC 2.5.1.18]
PIK3CA (127552891): phosphatidylinositol 4,5-bisphosphate 3-kinase catalytic subunit alpha isoform isoform X1 [K00922; EC 2.7.1.153]
PIK3CB (127554245): phosphatidylinositol 4,5-bisphosphate 3-kinase catalytic subunit beta isoform [K00922; EC 2.7.1.153]
PIK3CD (127555896): phosphatidylinositol 4,5-bisphosphate 3-kinase catalytic subunit delta isoform [K00922; EC 2.7.1.153]
WNT9B (127561361): wingless-type MMTV integration site family, member 9 [K01064]
PTEN (127552159): phosphatidylinositol-3,4,5-trisphosphate 3-phosphatase and dual-specificity protein phosphatase PTEN [K01110; EC 3.1.3.16, 3.1.3.48, 3.1.3.67]
PLCG1 (127550395): 1-phosphatidylinositol 4,5-bisphosphate phosphodiesterase gamma-1 isoform X1 [K01116; EC 3.1.4.11]
WNT10A (127553093): protein Wnt-10a [K01357]
WNT11 (127555059): wingless-type MMTV integration site family, member 11 [K01384]
WNT16 (127564690): wingless-type MMTV integration site family, member 16 [K01558]
APC2 (127545120): adenomatous polyposis coli protein 2 [K02085]
APC (127562546): adenomatous polyposis coli protein isoform X1 [K02085]
CDK4 (127538222): cyclin-dependent kinase 4 [K02089; EC 2.7.11.22]
CDK6 (127537888): cyclin-dependent kinase 6 [K02091; EC 2.7.11.22]
CTNNB1 (127539437): catenin beta-1 isoform X1 [K02105]
AXIN1 (127542931): axin-1 isoform X1 [K02157]
BAD (127540994): bcl2-associated agonist of cell death [K02158]
BAX (127556582): apoptosis regulator BAX [K02159]
FZD2 (127560348): frizzled 2 [K02235]
FZD3 (127548357): frizzled 3 [K02329]
DVL2 (127560910): segment polarity protein dishevelled homolog DVL-2 isoform X1 [K02353]
FZD4 (127555160): frizzled-4 [K02354]
FZD6 (127544354): frizzled 6 [K02376]
FZD7 (127553220): frizzled-7 [K02432]
FZD1 (127564195): frizzled-1 [K02432]
TCF7 (127549825): transcription factor 7 isoform X1 [K02620]
PIK3R2 (127545225): phosphatidylinositol 3-kinase regulatory subunit beta [K02649]
PIK3R1 (127558297): phosphatidylinositol 3-kinase regulatory subunit alpha isoform X1 [K02649]
PIK3R3 (127563398): phosphatidylinositol 3-kinase regulatory subunit gamma isoform X1 [K02649]
PRKCA (127560569): protein kinase C alpha type [K02677; EC 2.7.11.13]
HRAS (127540068): GTPase HRas [K02833]
FZD10 (127545372): frizzled-10 [K02842]
FZD9 (127558673): frizzled-9 [K02842]
LRP5 (127541354): low-density lipoprotein receptor-related protein 5 [K03068]
LRP6 (127563921): low-density lipoprotein receptor-related protein 6 [K03068]
GSK3B (127554112): glycogen synthase kinase-3 beta isoform X1 [K03083; EC 2.7.11.26]
SOS1 (127547998): son of sevenless [K03099]
SOS2 (127549759): son of sevenless [K03099]
WNT1 (127537975): wingless-type MMTV integration site family, member 1 [K03209]
POLK (127558797): DNA polymerase kappa [K03511; EC 2.7.7.7]
EGFR (127553324): epidermal growth factor receptor [K04361; EC 2.7.10.1]
GRB2 (127560474): growth factor receptor-bound protein 2 [K04364]
BRAF (127539354): serine/threonine-protein kinase B-raf isoform X1 [K04365; EC 2.7.11.1]
RAF1 (127552087): RAF proto-oncogene serine/threonine-protein kinase isoform X1 [K04366; EC 2.7.11.1]
MAP2K1 (127551242): dual specificity mitogen-activated protein kinase kinase 1 [K04368; EC 2.7.12.2]
MAP2K2 (127544950): dual specificity mitogen-activated protein kinase kinase 2 [K04369; EC 2.7.12.2]
MAPK1 (127545795): mitogen-activated protein kinase 1 isoform X1 [K04371; EC 2.7.11.24]
MAPK3 (127556083): mitogen-activated protein kinase 3 [K04371; EC 2.7.11.24]
ELK1 (127542929): ETS domain-containing protein Elk-1 isoform X1 [K04375]
MYC (127544452): myc proto-oncogene protein [K04377]
AXIN2 (127560560): axin-2 [K04385]
TGFBR2 (127538005): TGF-beta receptor type-2 [K04388; EC 2.7.11.30]
GADD45B (127545137): growth arrest and DNA damage-inducible protein GADD45 beta [K04402]
GADD45G (127552133): growth arrest and DNA damage-inducible protein GADD45 gamma [K04402]
GADD45A (127563174): growth arrest and DNA damage-inducible protein GADD45 alpha [K04402]
TP53 (127560870): cellular tumor antigen p53 isoform X1 [K04451]
AKT1 (127549861): RAC-alpha serine/threonine-protein kinase [K04456; EC 2.7.11.1]
AKT2 (127556193): RAC-beta serine/threonine-protein kinase [K04456; EC 2.7.11.1]
AKT3 (127559596): RAC-gamma serine/threonine-protein kinase isoform X1 [K04456; EC 2.7.11.1]
TCF7L1 (127547432): transcription factor 7-like 1 [K04490]
TCF7L2 (127551589): transcription factor 7-like 2 isoform X1 [K04491]
LEF1 (127539946): lymphoid enhancer-binding factor 1 isoform X1 [K04492]
SMAD2 (127543521): mothers against decapentaplegic homolog 2 [K04500]
SMAD4 (127543493): mothers against decapentaplegic homolog 4 [K04501]
CCND1 (127539835): G1/S-specific cyclin-D1 [K04503]
BCL2L1 (127550456): bcl-2-like protein 1 isoform X1 [K04570]
TGFBR1 (127541471): TGF-beta receptor type-1 [K04674; EC 2.7.11.30]
RPS6KB2 (127541288): ribosomal protein S6 kinase beta-2 isoform X1 [K04688; EC 2.7.11.1]
RPS6KB1 (127559954): ribosomal protein S6 kinase beta-1 isoform X1 [K04688; EC 2.7.11.1]
IGF1R (127551347): insulin-like growth factor 1 receptor [K05087; EC 2.7.10.1]
MET (127538921): hepatocyte growth factor receptor [K05099; EC 2.7.10.1]
NFE2L2 (127554530): nuclear factor erythroid 2-related factor 2 isoform X1 [K05638]
127540814: actin-3 isoform X1 [K05692]
127542395: actin, cytoplasmic 1-like [K05692]
127547611: actin, cytoskeletal 4-like [K05692]
127551984: actin, cytoplasmic type 5 [K05692]
ACTG1 (127560651): actin, cytoplasmic 2 [K05692]
ACTB (127563434): actin, cytoplasmic 1 isoform X1 [K05692]
PLCG2 (127548673): 1-phosphatidylinositol 4,5-bisphosphate phosphodiesterase gamma-2 [K05859; EC 3.1.4.11]
SHC1 (127559844): SHC-transforming protein 1 [K06279]
RB1 (127555178): retinoblastoma-associated protein isoform X1 [K06618]
E2F3 (127544127): transcription factor E2F3 [K06620]
CDKN1A (127561515): cyclin-dependent kinase inhibitor 1 [K06625]
MTOR (127555875): serine/threonine-protein kinase mTOR [K07203; EC 2.7.11.1]
127537819: GTPase NRas-like [K07827]
127537860: GTPase NRas-like [K07827]
127538037: ras-like protein [K07827]
127538119: ras-like protein [K07827]
127538128: LOW QUALITY PROTEIN: ras-like protein [K07827]
127538787: ras-like protein [K07827]
127538953: ras-like protein [K07827]
127539191: ras-like protein [K07827]
127539349: GTPase NRas-like [K07827]
127539435: ras-like protein [K07827]
127539441: ras protein let-60-like [K07827]
127541495: ras-like protein [K07827]
127564364: ras-like protein [K07827]
127564665: ras-like protein [K07827]
KRAS (127564806): GTPase KRas isoform X1 [K07827]
127564858: GTPase KRas-like [K07827]
127564890: ras-like protein [K07827]
127564892: GTPase NRas-like [K07827]
127538788: GTPase NRas-like [K07828]
127538790: GTPase NRas-like [K07828]
127538791: GTPase NRas-like [K07828]
127538792: GTPase NRas-like [K07828]
127538794: GTPase NRas-like [K07828]
127541494: ras-like protein [K07828]
NRAS (127559280): GTPase NRas [K07828]
ARAF (127543183): serine/threonine-protein kinase A-Raf isoform X1 [K08845; EC 2.7.11.1]
127539888: casein kinase I-like [K08957; EC 2.7.11.1]
127542567: LOW QUALITY PROTEIN: casein kinase I-like [K08957; EC 2.7.11.1]
127542593: casein kinase I-like [K08957; EC 2.7.11.1]
127542886: casein kinase I-like [K08957; EC 2.7.11.1]
127543249: casein kinase I-like [K08957; EC 2.7.11.1]
CSNK1A1 (127550071): casein kinase I isoform X1 [K08957; EC 2.7.11.1]
127557805: casein kinase I-like [K08957; EC 2.7.11.1]
E2F2 (127555707): transcription factor E2F2 [K09389]
GAB1 (127541072): GRB2-associated-binding protein 1 [K09593]
DDB2 (127541912): DNA damage-binding protein 2 [K10140]
KEAP1 (127544731): kelch-like protein 19 [K10456]
TERT (127543590): telomerase reverse transcriptase [K11126; EC 2.7.7.49]
ACTL6A (127552897): actin-like protein 6A [K11340]
SMARCA2 (127538680): probable global transcription activator SNF2L2 isoform X1 [K11647; EC 5.6.2.-]
SMARCB1 (127545904): SWI/SNF-related matrix-associated actin-dependent regulator of chromatin subfamily B member 1 [K11648]
SMARCC2 (127538332): SWI/SNF-related matrix-associated actin-dependent regulator of chromatin subfamily C [K11649]
SMARCD1 (127539063): SWI/SNF-related matrix-associated actin-dependent regulator of chromatin subfamily D member 1 [K11650]
SMARCD3 (127564464): SWI/SNF-related matrix-associated actin-dependent regulator of chromatin subfamily D member 3 isoform X1 [K11650]
SMARCE1 (127560183): SWI/SNF-related matrix-associated actin-dependent regulator of chromatin subfamily E member 1 [K11651]
ACTL6B (127560971): actin-like protein 6B [K11652]
ARID1A (127555637): AT-rich interactive domain-containing protein 1A isoform X1 [K11653]
ARID1B (127562355): AT-rich interactive domain-containing protein 1B isoform X1 [K11653]
BRD7 (127550696): bromodomain-containing protein 7 [K11723]
PBRM1 (127553910): protein polybromo-1 [K11757]
ARID2 (127564918): AT-rich interactive domain-containing protein 2 [K11765]
TGFB1 (127556228): transforming growth factor beta-1 [K13375]
TGFB2 (127562518): transforming growth factor beta-2 proprotein [K13376]
TGFB3 (127549479): transforming growth factor beta-3 proprotein [K13377]
IGF2 (127542119): insulin-like growth factor 2 [K13769]
BAK1 (127561143): bcl-2 homologous antagonist/killer isoform X1 [K14021]
SHC2 (127545256): SHC-transforming protein 2 [K17447]
SHC3 (127562429): SHC-transforming protein 3 [K17448]
SHC4 (127551137): SHC-transforming protein 4 [K17449]
E2F1 (127550324): transcription factor E2F1 [K17454]
PRKCB (127541963): protein kinase C beta type isoform X1 [K19662; EC 2.7.11.13]
PRKCG (127556522): protein kinase C gamma type [K19663; EC 2.7.11.13]
PHF10 (127562441): BRG1-associated factor 45A [K22197]
SMAD3 (127551234): mothers against decapentaplegic homolog 3 isoform X1 [K23605]
127539723: glutathione S-transferase P-like [K23790; EC 2.5.1.18]
127539724: glutathione S-transferase P-like [K23790; EC 2.5.1.18]
127539725: glutathione S-transferase P-like [K23790; EC 2.5.1.18]
